Acetyl-CoA biosynthesis in Symmachiella dynata

Class: Metabolic intermediate biosynthesis. Proteins placed by automatic annotation (unreviewed entries).

Sub-pathway: acetyl-CoA from acetate
Step 1 of 2: acetate kinase (EC 2.7.2.1). Genes: ackA_1 (Mal52_24000, A0A517ZN65), ackA_2 (Mal52_58790, A0A517ZXZ4)
  acetate + ATP = acetyl phosphate + ADP [RHEA:11352]
